# Protein biosynthesis > ribosome biogenesis > small ribosomal subunit (SSU) > SSU proteome > component RPS21

Organism: Daucus carota
Source: MapMan bin assignment (PLAZA 5.0)

Genes assigned to this bin (2):
- DCAR_030530
- DCAR_027247

Identifier: 17.1.3.1.23
Parent bin: Protein biosynthesis > ribosome biogenesis > small ribosomal subunit (SSU) > SSU proteome
